L-kynurenine degradation in Sphingomonas aerolata

Class: Amino-acid degradation. Proteins placed by automatic annotation (unreviewed entries).

Sub-pathway: L-alanine and anthranilate from L-kynurenine
Step 1 of 1: kynureninase (EC 3.7.1.3). Genes: kynU (C8J24_0145, A0A2T4YSI1)
  L-kynurenine + H2O = anthranilate + L-alanine + H(+) [RHEA:16813]
  3-hydroxy-L-kynurenine + H2O = 3-hydroxyanthranilate + L-alanine + H(+) [RHEA:25143]
